Organism: Spirodela polyrhiza
Source: MapMan bin assignment (PLAZA 5.0)

Genes assigned to this bin (1):
- Spipo23G0041400

MapMan bin: Cell cycle organisation > mitosis and meiosis > meiotic recombination > DNA strand exchange > DMC1-recruitment protein (BRCA2)
Identifier: 13.3.5.4.2
Parent bin: Cell cycle organisation > mitosis and meiosis > meiotic recombination > DNA strand exchange
